7,8-dihydroneopterin triphosphate biosynthesis in Paenibacillus macerans

Class: Cofactor biosynthesis. Proteins placed by automatic annotation (unreviewed entries).

Sub-pathway: 7,8-dihydroneopterin triphosphate from GTP
Step 1 of 1: GTP cyclohydrolase I (EC 3.5.4.16). Genes: folE2 (DJ90_1978, A0A090ZPH6), folE (DJ90_4169, A0A090ZR09)
  GTP + H2O = 7,8-dihydroneopterin 3'-triphosphate + formate + H(+) [RHEA:17473]
